Fatty acid biosynthesis - Galeopterus variegatus (Sunda flying lemur)
KEGG pathway gvr00061
Organism: Galeopterus variegatus (Sunda flying lemur) (Eukaryotes > Animals > Mammals > Dermoptera)
The steps and any description are KEGG's general ones. This genome's genes are matched to them by orthology.
Class: Metabolism > Lipid metabolism

[Fatty acid biosynthesis, elongation (module M00083, complete in this genome)]
Step 1: Acetyl-[acyl-carrier protein] + Malonyl-[acyl-carrier protein] => Acetoacetyl-[acp]. Acetyl-[acyl-carrier protein] + Malonyl-[acyl-carrier protein] <=> Acetoacetyl-[acp] + CO2 + Acyl-carrier protein (R04355, EC 2.3.1.179, 2.3.1.85). Catalysed by fatty acid synthase, animal type: FASN (103593316); 3-oxoacyl-[acyl-carrier-protein] synthase II: OXSM (103602338).
Step 2: Acetoacetyl-[acp] <=> (3R)-3-Hydroxybutanoyl-[acyl-carrier protein]. (3R)-3-Hydroxybutanoyl-[acyl-carrier protein] + NADP+ <=> Acetoacetyl-[acp] + NADPH + H+ (R04533, EC 2.3.1.85, 1.1.1.-). Catalysed by fatty acid synthase, animal type: FASN; carbonyl reductase 4 / 3-oxoacyl-[acyl-carrier protein] reductase beta subunit: CBR4 (103588792).
Step 3: (3R)-3-Hydroxybutanoyl-[acyl-carrier protein] <=> But-2-enoyl-[acyl-carrier protein]. (3R)-3-Hydroxybutanoyl-[acyl-carrier protein] <=> But-2-enoyl-[acyl-carrier protein] + H2O (R04428, EC 2.3.1.85). Catalysed by fatty acid synthase, animal type: FASN.
Step 4: But-2-enoyl-[acyl-carrier protein] <=> Butyryl-[acp]. Butyryl-[acp] + NADP+ <=> But-2-enoyl-[acyl-carrier protein] + NADPH + H+ (R04430, EC 2.3.1.85, 1.3.1.-). Catalysed by fatty acid synthase, animal type: FASN; mitochondrial enoyl-[acyl-carrier protein] reductase / trans-2-enoyl-CoA reductase: MECR (103587221).
Step 5: Butyryl-[acp] + Malonyl-[acyl-carrier protein] => 3-Oxohexanoyl-[acp]. Butyryl-[acp] + Malonyl-[acyl-carrier protein] <=> 3-Oxohexanoyl-[acp] + CO2 + Acyl-carrier protein (R04952, EC 2.3.1.179, 2.3.1.85). Catalysed by fatty acid synthase, animal type: FASN; 3-oxoacyl-[acyl-carrier-protein] synthase II: OXSM.
Step 6: 3-Oxohexanoyl-[acp] <=> (3R)-3-Hydroxyhexanoyl-[acyl-carrier protein]. (3R)-3-Hydroxyhexanoyl-[acyl-carrier protein] + NADP+ <=> 3-Oxohexanoyl-[acp] + NADPH + H+ (R04953, EC 2.3.1.85, 1.1.1.-). Catalysed by fatty acid synthase, animal type: FASN; carbonyl reductase 4 / 3-oxoacyl-[acyl-carrier protein] reductase beta subunit: CBR4.
Step 7: (3R)-3-Hydroxyhexanoyl-[acyl-carrier protein] <=> trans-Hex-2-enoyl-[acp]. (3R)-3-Hydroxyhexanoyl-[acyl-carrier protein] <=> trans-Hex-2-enoyl-[acp] + H2O (R04954, EC 2.3.1.85). Catalysed by fatty acid synthase, animal type: FASN.
Step 8: trans-Hex-2-enoyl-[acp] <=> Hexanoyl-[acp]. Hexanoyl-[acp] + NADP+ <=> trans-Hex-2-enoyl-[acp] + NADPH + H+ (R04956, EC 2.3.1.85, 1.3.1.-). Catalysed by fatty acid synthase, animal type: FASN; mitochondrial enoyl-[acyl-carrier protein] reductase / trans-2-enoyl-CoA reductase: MECR.
Step 9: Hexanoyl-[acp] + Malonyl-[acyl-carrier protein] => 3-Oxooctanoyl-[acp]. Hexanoyl-[acp] + Malonyl-[acyl-carrier protein] <=> 3-Oxooctanoyl-[acp] + CO2 + Acyl-carrier protein (R04957, EC 2.3.1.179, 2.3.1.85). Catalysed by fatty acid synthase, animal type: FASN; 3-oxoacyl-[acyl-carrier-protein] synthase II: OXSM.
Step 10: 3-Oxooctanoyl-[acp] <=> (3R)-3-Hydroxyoctanoyl-[acyl-carrier protein]. (3R)-3-Hydroxyoctanoyl-[acyl-carrier protein] + NADP+ <=> 3-Oxooctanoyl-[acp] + NADPH + H+ (R04536, EC 2.3.1.85, 1.1.1.-). Catalysed by fatty acid synthase, animal type: FASN; carbonyl reductase 4 / 3-oxoacyl-[acyl-carrier protein] reductase beta subunit: CBR4.
Step 11: (3R)-3-Hydroxyoctanoyl-[acyl-carrier protein] <=> trans-Oct-2-enoyl-[acp]. (3R)-3-Hydroxyoctanoyl-[acyl-carrier protein] <=> trans-Oct-2-enoyl-[acp] + H2O (R04537, EC 2.3.1.85). Catalysed by fatty acid synthase, animal type: FASN.
Step 12: trans-Oct-2-enoyl-[acp] <=> Octanoyl-[acp]. Octanoyl-[acp] + NADP+ <=> trans-Oct-2-enoyl-[acp] + NADPH + H+ (R04959, EC 2.3.1.85, 1.3.1.-). Catalysed by fatty acid synthase, animal type: FASN; mitochondrial enoyl-[acyl-carrier protein] reductase / trans-2-enoyl-CoA reductase: MECR.
Step 13: Octanoyl-[acp] + Malonyl-[acyl-carrier protein] => 3-Oxodecanoyl-[acp]. Octanoyl-[acp] + Malonyl-[acyl-carrier protein] <=> 3-Oxodecanoyl-[acp] + CO2 + Acyl-carrier protein (R04960, EC 2.3.1.179, 2.3.1.85). Catalysed by fatty acid synthase, animal type: FASN; 3-oxoacyl-[acyl-carrier-protein] synthase II: OXSM.
Step 14: 3-Oxodecanoyl-[acp] <=> (3R)-3-Hydroxydecanoyl-[acyl-carrier protein]. (3R)-3-Hydroxydecanoyl-[acyl-carrier protein] + NADP+ <=> 3-Oxodecanoyl-[acp] + NADPH (R04534, EC 2.3.1.85, 1.1.1.-). Catalysed by fatty acid synthase, animal type: FASN; carbonyl reductase 4 / 3-oxoacyl-[acyl-carrier protein] reductase beta subunit: CBR4.
Step 15: (3R)-3-Hydroxydecanoyl-[acyl-carrier protein] <=> trans-Dec-2-enoyl-[acp]. (3R)-3-Hydroxydecanoyl-[acyl-carrier protein] <=> trans-Dec-2-enoyl-[acp] + H2O (R04535, EC 2.3.1.85). Catalysed by fatty acid synthase, animal type: FASN.
Step 16: trans-Dec-2-enoyl-[acp] <=> Decanoyl-[acp]. Decanoyl-[acp] + NADP+ <=> trans-Dec-2-enoyl-[acp] + NADPH + H+ (R04962, EC 2.3.1.85, 1.3.1.-). Catalysed by fatty acid synthase, animal type: FASN; mitochondrial enoyl-[acyl-carrier protein] reductase / trans-2-enoyl-CoA reductase: MECR.
Step 17: Decanoyl-[acp] + Malonyl-[acyl-carrier protein] => 3-Oxododecanoyl-[acp]. Decanoyl-[acp] + Malonyl-[acyl-carrier protein] <=> 3-Oxododecanoyl-[acp] + CO2 + Acyl-carrier protein (R04963, EC 2.3.1.179, 2.3.1.85). Catalysed by fatty acid synthase, animal type: FASN; 3-oxoacyl-[acyl-carrier-protein] synthase II: OXSM.
Step 18: 3-Oxododecanoyl-[acp] <=> (3R)-3-Hydroxydodecanoyl-[acyl-carrier protein]. (3R)-3-Hydroxydodecanoyl-[acyl-carrier protein] + NADP+ <=> 3-Oxododecanoyl-[acp] + NADPH + H+ (R04964, EC 2.3.1.85, 1.1.1.-). Catalysed by fatty acid synthase, animal type: FASN; carbonyl reductase 4 / 3-oxoacyl-[acyl-carrier protein] reductase beta subunit: CBR4.
Step 19: (3R)-3-Hydroxydodecanoyl-[acyl-carrier protein] <=> trans-Dodec-2-enoyl-[acp]. (3R)-3-Hydroxydodecanoyl-[acyl-carrier protein] <=> trans-Dodec-2-enoyl-[acp] + H2O (R04965, EC 2.3.1.85). Catalysed by fatty acid synthase, animal type: FASN.
Step 20: trans-Dodec-2-enoyl-[acp] <=> Dodecanoyl-[acyl-carrier protein]. Dodecanoyl-[acyl-carrier protein] + NADP+ <=> trans-Dodec-2-enoyl-[acp] + NADPH + H+ (R04725, EC 2.3.1.85, 1.3.1.-). Catalysed by fatty acid synthase, animal type: FASN; mitochondrial enoyl-[acyl-carrier protein] reductase / trans-2-enoyl-CoA reductase: MECR.
Step 21: Dodecanoyl-[acyl-carrier protein] + Malonyl-[acyl-carrier protein] => 3-Oxotetradecanoyl-[acp]. Dodecanoyl-[acyl-carrier protein] + Malonyl-[acyl-carrier protein] <=> 3-Oxotetradecanoyl-[acp] + CO2 + Acyl-carrier protein (R04726, EC 2.3.1.179, 2.3.1.85). Catalysed by fatty acid synthase, animal type: FASN; 3-oxoacyl-[acyl-carrier-protein] synthase II: OXSM.
Step 22: 3-Oxotetradecanoyl-[acp] <=> (3R)-3-Hydroxytetradecanoyl-[acyl-carrier protein]. (3R)-3-Hydroxytetradecanoyl-[acyl-carrier protein] + NADP+ <=> 3-Oxotetradecanoyl-[acp] + NADPH + H+ (R04566, EC 2.3.1.85, 1.1.1.-). Catalysed by fatty acid synthase, animal type: FASN; carbonyl reductase 4 / 3-oxoacyl-[acyl-carrier protein] reductase beta subunit: CBR4.
Step 23: (3R)-3-Hydroxytetradecanoyl-[acyl-carrier protein] <=> trans-Tetradec-2-enoyl-[acp]. (3R)-3-Hydroxytetradecanoyl-[acyl-carrier protein] <=> trans-Tetradec-2-enoyl-[acp] + H2O (R04568, EC 2.3.1.85). Catalysed by fatty acid synthase, animal type: FASN.
Step 24: trans-Tetradec-2-enoyl-[acp] <=> Tetradecanoyl-[acp]. Tetradecanoyl-[acp] + NADP+ <=> trans-Tetradec-2-enoyl-[acp] + NADPH + H+ (R04967, EC 2.3.1.85, 1.3.1.-). Catalysed by fatty acid synthase, animal type: FASN; mitochondrial enoyl-[acyl-carrier protein] reductase / trans-2-enoyl-CoA reductase: MECR.
Step 25: Tetradecanoyl-[acp] + Malonyl-[acyl-carrier protein] => 3-Oxohexadecanoyl-[acp]. Tetradecanoyl-[acp] + Malonyl-[acyl-carrier protein] <=> 3-Oxohexadecanoyl-[acp] + CO2 + Acyl-carrier protein (R04968, EC 2.3.1.179, 2.3.1.85). Catalysed by fatty acid synthase, animal type: FASN; 3-oxoacyl-[acyl-carrier-protein] synthase II: OXSM.
Step 26: 3-Oxohexadecanoyl-[acp] <=> (3R)-3-Hydroxypalmitoyl-[acyl-carrier protein]. (3R)-3-Hydroxypalmitoyl-[acyl-carrier protein] + NADP+ <=> 3-Oxohexadecanoyl-[acp] + NADPH + H+ (R04543, EC 2.3.1.85, 1.1.1.-). Catalysed by fatty acid synthase, animal type: FASN; carbonyl reductase 4 / 3-oxoacyl-[acyl-carrier protein] reductase beta subunit: CBR4.
Step 27: (3R)-3-Hydroxypalmitoyl-[acyl-carrier protein] <=> trans-Hexadec-2-enoyl-[acp]. (3R)-3-Hydroxypalmitoyl-[acyl-carrier protein] <=> trans-Hexadec-2-enoyl-[acp] + H2O (R04544, EC 2.3.1.85). Catalysed by fatty acid synthase, animal type: FASN.
Step 28: trans-Hexadec-2-enoyl-[acp] <=> Hexadecanoyl-[acp]. Hexadecanoyl-[acp] + NADP+ <=> trans-Hexadec-2-enoyl-[acp] + NADPH + H+ (R04970, EC 2.3.1.85, 1.3.1.-). Catalysed by fatty acid synthase, animal type: FASN; mitochondrial enoyl-[acyl-carrier protein] reductase / trans-2-enoyl-CoA reductase: MECR.

[Fatty acid biosynthesis, initiation (module M00082, complete in this genome)]
Step 1: Acetyl-CoA <=> Malonyl-CoA. ATP + Acetyl-CoA + HCO3- <=> ADP + Orthophosphate + Malonyl-CoA (R00742, EC 6.4.1.2). Catalysed by acetyl-CoA carboxylase / biotin carboxylase 2: ACACB (103588162); acetyl-CoA carboxylase / biotin carboxylase 1: 103601428.
Step 2: Malonyl-CoA => Malonyl-[acyl-carrier protein]. Malonyl-CoA + Acyl-carrier protein <=> CoA + Malonyl-[acyl-carrier protein] (R01626, EC 2.3.1.39, 2.3.1.85). Catalysed by [acyl-carrier-protein] S-malonyltransferase: MCAT (103595194); fatty acid synthase, animal type: FASN.
Step 3: From the substrate of step 1: Acetyl-CoA => Acetyl-[acyl-carrier protein]. Acetyl-CoA + Acyl-carrier protein <=> CoA + Acetyl-[acyl-carrier protein] (R01624, EC 2.3.1.85). Catalysed by fatty acid synthase, animal type: FASN.
Step 4: Acetyl-[acyl-carrier protein] + Malonyl-[acyl-carrier protein] => Acetoacetyl-[acp]. Reaction R04355 (FASN, OXSM), as in step 1 of module M00083.

[Further reactions]
Hexadecanoic acid => Palmitoyl-CoA. ATP + Hexadecanoic acid + CoA <=> AMP + Palmitoyl-CoA + Diphosphate (R01280, EC 6.2.1.3). Catalysed by long-chain-fatty-acid---CoA ligase: ACSL4 (103585646), ACSL5 (103587704), ACSL6 (103590057), ACSL1 (103605585), ACSL3 (103609293); long-chain-fatty-acid---CoA ligase: ACSBG1 (103591952), ACSBG2 (103592938), 103592948.
Acyl-[acyl-carrier protein] + Malonyl-[acyl-carrier protein] => 3-Oxoacyl-[acyl-carrier protein]. Acyl-[acyl-carrier protein] + Malonyl-[acyl-carrier protein] <=> 3-Oxoacyl-[acyl-carrier protein] + CO2 + Acyl-carrier protein (R02768, EC 2.3.1.179). Catalysed by 3-oxoacyl-[acyl-carrier-protein] synthase II: OXSM.
3-Oxoacyl-[acyl-carrier protein] <=> (3R)-3-Hydroxyacyl-[acyl-carrier protein]. (3R)-3-Hydroxyacyl-[acyl-carrier protein] + NADP+ <=> 3-Oxoacyl-[acyl-carrier protein] + NADPH + H+ (R02767, EC 1.1.1.-). Catalysed by carbonyl reductase 4 / 3-oxoacyl-[acyl-carrier protein] reductase beta subunit: CBR4.
trans-2,3-Dehydroacyl-[acyl-carrier protein] <=> Acyl-[acyl-carrier protein]. Acyl-[acyl-carrier protein] + NADP+ <=> trans-2,3-Dehydroacyl-[acyl-carrier protein] + NADPH + H+ (R01404, EC 1.3.1.-). Catalysed by fatty acid synthase, animal type: FASN; mitochondrial enoyl-[acyl-carrier protein] reductase / trans-2-enoyl-CoA reductase: MECR.
Hexadecanoyl-[acp] + Malonyl-[acyl-carrier protein] => 3-Oxostearoyl-[acp]. Hexadecanoyl-[acp] + Malonyl-[acyl-carrier protein] <=> 3-Oxostearoyl-[acp] + Acyl-carrier protein + CO2 (R07762, EC 2.3.1.179). Catalysed by 3-oxoacyl-[acyl-carrier-protein] synthase II: OXSM.
Octanoyl-[acp] => Octanoic acid. Octanoyl-[acp] + H2O <=> Acyl-carrier protein + Octanoic acid (R08157, EC 3.1.2.21). Catalysed by medium-chain acyl-[acyl-carrier-protein] hydrolase: OLAH (103608020).
Decanoyl-[acp] => Decanoic acid. Decanoyl-[acp] + H2O <=> Acyl-carrier protein + Decanoic acid (R08158, EC 3.1.2.21). Catalysed by medium-chain acyl-[acyl-carrier-protein] hydrolase: OLAH.
Dodecanoyl-[acyl-carrier protein] => Dodecanoic acid. Dodecanoyl-[acyl-carrier protein] + H2O <=> Acyl-carrier protein + Dodecanoic acid (R04014, EC 3.1.2.21). Catalysed by medium-chain acyl-[acyl-carrier-protein] hydrolase: OLAH.
Tetradecanoyl-[acp] => Tetradecanoic acid. Tetradecanoyl-[acp] + H2O <=> Acyl-carrier protein + Tetradecanoic acid (R08159, EC 3.1.2.14). Catalysed by fatty acid synthase, animal type: FASN.
Hexadecanoyl-[acp] => Hexadecanoic acid. Hexadecanoyl-[acp] + H2O <=> Acyl-carrier protein + Hexadecanoic acid (R01706, EC 2.3.1.85). Catalysed by fatty acid synthase, animal type: FASN.
Malonyl-CoA + Acetyl-CoA => Long-chain fatty acid. Acetyl-CoA + n Malonyl-CoA + 2n NADPH + 2n H+ <=> Long-chain fatty acid + n CO2 + 2n NADP+ + (n+1) CoA + n H2O (R05188, EC 2.3.1.85). Catalysed by fatty acid synthase, animal type: FASN.
Long-chain fatty acid => Long-chain acyl-CoA. ATP + Long-chain fatty acid + CoA <=> AMP + Diphosphate + Long-chain acyl-CoA (R00390, EC 6.2.1.3). Catalysed by long-chain-fatty-acid---CoA ligase: ACSL4, ACSL5, ACSL6, ACSL1, ACSL3; long-chain-fatty-acid---CoA ligase: ACSBG1, ACSBG2, 103592948.
Malonate => Malonyl-CoA. ATP + Malonate + CoA <=> AMP + Diphosphate + Malonyl-CoA (R12300, EC 6.2.1.76, 6.2.1.-). Catalysed by malonyl-CoA/methylmalonyl-CoA synthetase: ACSF3 (103581547).
Long-chain acyl-[acyl-carrier protein] => Long-chain fatty acid. Long-chain acyl-[acyl-carrier protein] + H2O <=> Acyl-carrier protein + Long-chain fatty acid (R12329, EC 3.1.2.21). Catalysed by medium-chain acyl-[acyl-carrier-protein] hydrolase: OLAH.

[Other genes on the map]
HSD17B8 (103597939): estradiol 17-beta-dehydrogenase 8 isoform X1 [K13370; EC 1.1.1.62, 1.1.1.239]

[Modules complete in this genome]
beta-Oxidation, acyl-CoA synthesis (M00086)
Fatty acid biosynthesis, initiation (M00082)
Fatty acid biosynthesis, elongation (M00083)
